Organism: Rhodanobacter denitrificans 2APBS1, genome GCF_000230695.2 (Gammaproteobacteria); 1 of 12 orthologous groups of one pathway present.

- TadD, Flp/Tad pilus assembly pilotin TadD, contains TPR repeats (COG5010): R2APBS1_RS00650 (WP_041676838.1, 531 aa), R2APBS1_RS01965 (WP_015446653.1, 620 aa), R2APBS1_RS04630 (WP_027490734.1, 562 aa), R2APBS1_RS05655 (WP_015447184.1, 538 aa), R2APBS1_RS16955 (WP_015448852.1, 441 aa), R2APBS1_RS16960 (WP_015448853.1, 525 aa), R2APBS1_RS16970 (WP_015448855.1, 609 aa)
Not found in this genome: CpaA (COG4960), CpaB (COG3745), CpaC (COG4964), CpaE (COG4963), CpaF (COG4962), Flp (COG3847), RcpB (COG6008), TadB (COG4965), TadC (COG2064), TadE (COG4961), TadF (COG6007)

Pathway or system: Flp/Tad pili.
